EIF5A hypusination in Capsella rubella

Class: Protein modification. Proteins placed by automatic annotation (unreviewed entries).

Member: deoxyhypusine monooxygenase (EC 1.14.99.29). Genes: CARUB_v10018899mg (R0H8A9)
  [eIF5A protein]-deoxyhypusine + AH2 + O2 = [eIF5A protein]-hypusine + A + H2O [RHEA:14101]
